MapMan bin: Protein modification > glycosylation > N-linked glycosylation > dolichol-phosphate-linked oligosaccharide precursor assembly > ALG13-ALG14 UDP-N-acetylglucosamine transferase heterodimer
Species: Triticum dicoccoides
Database: MapMan bin assignment (PLAZA 5.0)
Identifier: 18.1.1.4.2
Parent bin: Protein modification > glycosylation > N-linked glycosylation > dolichol-phosphate-linked oligosaccharide precursor assembly
Child terms with annotated genes: Protein modification > glycosylation > N-linked glycosylation > dolichol-phosphate-linked oligosaccharide precursor assembly > ALG13-ALG14 UDP-N-acetylglucosamine transferase heterodimer > catalytic component ALG13 (4); Protein modification > glycosylation > N-linked glycosylation > dolichol-phosphate-linked oligosaccharide precursor assembly > ALG13-ALG14 UDP-N-acetylglucosamine transferase heterodimer > membrane-anchor component ALG14 (2)

Protein modification > glycosylation > N-linked glycosylation > dolichol-phosphate-linked oligosaccharide precursor assembly > ALG13-ALG14 UDP-N-acetylglucosamine transferase heterodimer > catalytic component ALG13 (4):
- TRIDC2BG042210
- TRIDC4AG001990
- TRIDC2AG039200
- LOC119293937 (UDP-N-acetylglucosamine transferase subunit ALG13 homolog)

Protein modification > glycosylation > N-linked glycosylation > dolichol-phosphate-linked oligosaccharide precursor assembly > ALG13-ALG14 UDP-N-acetylglucosamine transferase heterodimer > membrane-anchor component ALG14 (2):
- LOC119323121 (UDP-N-acetylglucosamine transferase subunit ALG14 homolog)
- TRIDC6AG040630
